Pantothenate and CoA biosynthesis in Desulfatibacillum alkenivorans (strain AK-01)
Subsystem of Path2Models BMID000000140925, a genome-scale metabolic model of Desulfatibacillum alkenivorans (strain AK-01). It holds 24 reactions and 33 genes.
The model assigns no subsystems; reactions are grouped by the KEGG pathway of their KEGG reaction, so a group may be only a fragment of its pathway. Arrows are two-way because the pipeline did not curate directions.

- H(+) + 2 pyruvate <=> CO(2) + 2-acetyllactate in the intracellular. pyruvate:pyruvate acetaldehydetransferase (decarboxylating) (EC 2.2.1.6, 4.1.3.18), encoded by Dalk_0560 or Dalk_0561 or Dalk_1397 or Dalk_4163 or Dalk_5019 or MetaCyc_GHP2_566_MONOMER or MetaCyc_GHP2_567_MONOMER. KEGG R00006, R00226.
- H(+) + 2-acetyllactate + NADPH <=> NADP(+) + 2,3-dihydroxy-3-methylbutanoate in the intracellular. 2,3-Dihydroxy-3-methylbutanoate:NADP+ oxidoreductase (isomerizing) (EC 1.1.1.86), encoded by Dalk_0563 or MetaCyc_GHP2_569_MONOMER. KEGG R03051, R04439.
- 2,3-dihydroxy-3-methylbutanoate <=> H2O + 3-methyl-2-oxobutanoate in the intracellular. 2,3-Dihydroxy-3-methylbutanoate hydro-lyase (EC 4.2.1.9), encoded by Dalk_0559 or Dalk_1825 or MetaCyc_GHP2_565_MONOMER or MetaCyc_GHP2_1842_MONOMER. KEGG R01209, R04441.
- 3-methyl-2-oxobutanoate + L-glutamate <=> L-valine zwitterion + 2-oxoglutarate in the intracellular. L-Valine:2-oxoglutarate aminotransferase (EC 2.6.1.42, 2.6.1.6), encoded by Dalk_0389 or Dalk_1230 or MetaCyc_GHP2_391_MONOMER. KEGG R01214.
- (6R)-5,10-methylenetetrahydrofolate + H2O + 3-methyl-2-oxobutanoate <=> (6S)-5,6,7,8-tetrahydrofolate + 2-dehydropantoate in the intracellular. 5,10-Methylenetetrahydrofolate:3-methyl-2-oxobutanoate hydroxymethyltransferase (EC 2.1.2.11), encoded by Dalk_1777 or MetaCyc_GHP2_1793_MONOMER. KEGG R01226.
- H(+) + NADPH + 2-dehydropantoate <=> NADP(+) + (R)-pantoate in the intracellular. (R)-Pantoate:NADP+ 2-oxidoreductase (EC 1.1.1.169), no gene assigned. KEGG R02472.
- H(+) + uracil + NADPH <=> NADP(+) + 5,6-dihydrouracil in the intracellular. 5,6-Dihydrouracil:NADP+ oxidoreductase (EC 1.3.1.1, 1.3.1.2), no gene assigned. KEGG R00978.
- H(+) + NADH(2-) + uracil <=> 5,6-dihydrouracil + NAD(+) in the intracellular. 5,6-Dihydrouracil:NAD+ oxidoreductase (EC 1.3.1.1), encoded by MetaCyc_GHP2_216_MONOMER. KEGG R00977.
- H2O + 5,6-dihydrouracil <=> H(+) + N-carbamoyl-beta-alaninate in the intracellular. 5,6-Dihydrouracil amidohydrolase (EC 3.5.2.2), encoded by MetaCyc_GHP2_3042_MONOMER. KEGG R02269.
- 2 H(+) + H2O + N-carbamoyl-beta-alaninate <=> CO(2) + beta-alanine zwitterion + NH4(+) in the intracellular. N-Carbamoyl-beta-alanine amidohydrolase (EC 3.5.1.6), no gene assigned. KEGG R00905.
- H(+) + diphosphate(3-) + AMP + (R)-pantothenate <=> beta-alanine zwitterion + ATP + (R)-pantoate in the intracellular. (R)-Pantoate:beta-alanine ligase (AMP-forming) (EC 6.3.2.1), encoded by Dalk_3254 or MetaCyc_GHP2_3289_MONOMER. KEGG R02473.
- H(+) + L-aspartate(1-) <=> CO(2) + beta-alanine zwitterion in the intracellular. L-aspartate 1-carboxy-lyase (beta-alanine-forming) (EC 4.1.1.11, 4.1.1.15), encoded by Dalk_2570. KEGG R00489.
- H2O + (R)-pantothenate <=> beta-alanine zwitterion + (R)-pantoate in the intracellular. Pantothenate amidohydrolase (EC 3.5.1.22), encoded by Dalk_3254. KEGG R02474.
- H(+) + N-[(R)-4-phosphonatopantothenoyl]-L-cysteinate <=> CO(2) + D-pantetheine 4'-phosphate in the intracellular. N-[(R)-4'-Phosphopantothenoyl]-L-cysteine carboxy-lyase (EC 4.1.1.36), encoded by Dalk_4408 or MetaCyc_GHP2_4461_MONOMER. KEGG R03269.
- H(+) + D-pantetheine 4'-phosphate + ADP <=> pantetheine + ATP in the intracellular. ATP:pantothenate 4'-phosphotransferase (EC 2.7.1.33, 2.7.1.34), encoded by Dalk_4269. KEGG R02971.
- H(+) + ATP + D-pantetheine 4'-phosphate <=> diphosphate(3-) + 3'-dephospho-CoA(2-) in the intracellular. ATP:pantetheine-4'-phosphate adenylyltransferase (EC 2.7.7.3), encoded by Dalk_0924 or MetaCyc_GHP2_930_MONOMER. KEGG R03035.
- H2O + 3'-dephospho-CoA(2-) <=> 2 H(+) + AMP + D-pantetheine 4'-phosphate in the intracellular. Dephospho-CoA nucleotidohydrolase (EC 3.6.1.9), encoded by Dalk_0924. KEGG R03036.
- H2O + holo-[acyl-carrier protein] <=> apo-[acyl-carrier protein] + D-pantetheine 4'-phosphate in the intracellular. [Acyl-carrier-protein] 4'-pantetheine-phosphohydrolase (EC 3.1.4.14), no gene assigned. KEGG R01623.
- CoA + apo-[acyl-carrier protein] <=> adenosine 3',5'-bisphosphate + holo-[acyl-carrier protein] in the intracellular. CoA:apo-[acyl-carrier-protein] pantetheinephosphotransferase (EC 2.7.8.-, 2.7.8.7), encoded by Dalk_1053 or MetaCyc_GHP2_1059_MONOMER or MetaCyc_GHP2_1764_MONOMER. KEGG R01625.
- H(+) + CoA + ADP <=> ATP + 3'-dephospho-CoA(2-) in the intracellular. ATP:dephospho-CoA 3'-phosphotransferase (EC 2.7.1.24), encoded by MetaCyc_GHP2_4940_MONOMER. KEGG R00130.
- H(+) + diphosphate(3-) + AMP + N-[(R)-4-phosphonatopantothenoyl]-L-cysteinate <=> ATP + (R)-4'-phosphopantothenate + L-cysteine zwitterion in the intracellular. (R)-4'-Phosphopantothenate:L-cysteine ligase (EC 6.3.2.5), encoded by Dalk_4408. KEGG R04230.
- (R)-4'-phosphopantothenate + L-cysteine zwitterion + CTP(3-) <=> H(+) + diphosphate(3-) + CMP + N-[(R)-4-phosphonatopantothenoyl]-L-cysteinate in the intracellular. (R)-4'-Phosphopantothenate:L-cysteine ligase (EC 6.3.2.5), encoded by Dalk_4408 or MetaCyc_GHP2_4461_MONOMER. KEGG R04231.
- H(+) + N-[(R)-4-phosphonatopantothenoyl]-L-cysteinate + ADP <=> ATP + N-[(R)-pantothenoyl]-L-cysteinate in the intracellular. ATP:pantothenate 4'-phosphotransferase (EC 2.7.1.33), encoded by Dalk_4269. KEGG R04391.
- H(+) + (R)-4'-phosphopantothenate + ADP <=> ATP + (R)-pantothenate in the intracellular. ATP:pantothenate 4'-phosphotransferase (EC 2.7.1.33), encoded by Dalk_4269 or MetaCyc_GHP2_4322_MONOMER. KEGG R03018.